Butanoate metabolism in Fictibacillus phosphorivorans

Class: Lipid metabolism. Proteins placed by automatic annotation (unreviewed entries).

Other members. Genes: ABE65_020290 (A0A160IRA6), AWM68_12185 (A0A168CQE2)
